MapMan bin: Protein biosynthesis > mRNA quality control > NGD No-Go Decay > DOM34-HBS1 aberrant mRNA detection complex
Species: Asparagus officinalis
Database: MapMan bin assignment (PLAZA 5.0)
Identifier: 17.3.3.1
Parent bin: Protein biosynthesis > mRNA quality control > NGD No-Go Decay
Child terms with annotated genes: Protein biosynthesis > mRNA quality control > NGD No-Go Decay > DOM34-HBS1 aberrant mRNA detection complex > component DOM34/LML1 (1); Protein biosynthesis > mRNA quality control > NGD No-Go Decay > DOM34-HBS1 aberrant mRNA detection complex > GTPase component HBS1/SPL33/SKI7 (2)

Protein biosynthesis > mRNA quality control > NGD No-Go Decay > DOM34-HBS1 aberrant mRNA detection complex > component DOM34/LML1 (1):
- evm.TU.AsparagusV1_10.1282.V1.1

Protein biosynthesis > mRNA quality control > NGD No-Go Decay > DOM34-HBS1 aberrant mRNA detection complex > GTPase component HBS1/SPL33/SKI7 (2):
evm.TU.AsparagusV1_07.2229.V1.1, evm.TU.AsparagusV1_09.1541.V1.1
